A KEGG organism pathway
Organism: Streptomyces formicae (Prokaryotes > Bacteria > Actinomycetota > Streptomyces)
Genes are placed on KEGG's reference pathway by orthology. The organism may not use every step.

[Reactions]
O-1-Alk-1-enyl-2-acyl-sn-glycero-3-phosphoethanolamine => 1-Alkenyl-2-acylglycerol. O-1-Alk-1-enyl-2-acyl-sn-glycero-3-phosphoethanolamine + H2O <=> 1-Alkenyl-2-acylglycerol + Ethanolamine phosphate (R07381, EC 3.1.4.3). Catalysed by phospholipase C: KY5_5660.
Acylglycerone phosphate => O-Alkylglycerone phosphate. Acylglycerone phosphate + Long-chain alcohol <=> O-Alkylglycerone phosphate + Long-chain acid anion (R04311, EC 2.5.1.26). Catalysed by alkyldihydroxyacetonephosphate synthase: KY5_0500.

Name of this pathway: Ether lipid metabolism - Streptomyces formicae
KEGG pathway sfk00565
Class: Metabolism > Lipid metabolism
